One subsystem of Path2Models BMID000000140988, a genome-scale metabolic model of Postia placenta (strain ATCC 44394 / Madison 698-R): 14 reactions and 17 genes.
The model assigns no subsystems; reactions are grouped by the KEGG pathway of their KEGG reaction, so a group may be only a fragment of its pathway. Arrows are two-way because the pipeline did not curate directions.

1. (5-Glutamyl)-peptide:amino-acid 5-glutamyltransferase, EC 2.3.2.2
   H2O + R-S-Glutathione <=> H(+) + R-S-Cysteinylglycine + L-glutamate  (intracellular)
   Genes: POSPLDRAFT_88597
   KEGG R03916

2. R04951, EC 3.4.11.1, 3.4.11.2, 3.4.11.23, 3.4.13.-
   H2O + R-S-Cysteinylglycine <=> S-alkyl-L-cysteine + glycine  (intracellular)
   Genes: POSPLDRAFT_103638 or POSPLDRAFT_93862
   KEGG R04951

3. gamma-L-glutamyl-L-cysteine:glycine ligase (ADP-forming), EC 6.3.2.3
   H(+) + glutathione + ADP + phosphate <=> glycine + ATP + L-gamma-glutamyl-L-cysteinate(1-)  (intracellular)
   Genes: POSPLDRAFT_22993 or POSPLDRAFT_89035
   KEGG R00497

4. L-glutamate:L-cysteine gamma-ligase (ADP-forming), EC 6.3.2.2
   H(+) + L-gamma-glutamyl-L-cysteinate(1-) + ADP + phosphate <=> ATP + L-cysteine zwitterion + L-glutamate  (intracellular)
   Genes: POSPLDRAFT_33280 or POSPLDRAFT_90496 or POSPLDRAFT_90548
   KEGG R00894

5. L-cysteinylglycine dipeptidase, EC 3.4.11.1, 3.4.11.2, 3.4.11.23, 3.4.13.-, 3.4.13.18, 3.4.13.3
   H2O + L-cysteinylglycine <=> glycine + L-cysteine zwitterion  (intracellular)
   Genes: POSPLDRAFT_103638 or POSPLDRAFT_93862
   KEGG R00899

6. glutathione gamma-glutamylaminopeptidase, EC 2.3.2.2, 3.4.11.4, 3.4.19.13
   H2O + glutathione <=> L-cysteinylglycine + L-glutamate  (intracellular)
   Genes: POSPLDRAFT_88597
   KEGG R00494

7. glutathione:L-amino-acid 5-glutamyltransferase, EC 2.3.2.2
   H(+) + an L-amino acid + glutathione <=> 5-L-glutamyl amino acid + L-cysteinylglycine  (intracellular)
   Genes: POSPLDRAFT_88597
   KEGG R01262

8. 5-oxo-L-proline amidohydrolase (ATP-hydrolysing), EC 3.5.2.9
   2 H2O + ATP + 5-oxo-L-prolinate <=> H(+) + ADP + L-glutamate + phosphate  (intracellular)
   Genes: POSPLDRAFT_90356
   KEGG R00251

9. RX:glutathione R-transferase, EC 2.5.1.18
   hexyl group + R-S-Glutathione <=> glutathione + RX  (intracellular)
   Genes: POSPLDRAFT_88909 or POSPLDRAFT_90645 or POSPLDRAFT_91142 or POSPLDRAFT_93639 or POSPLDRAFT_95725 or POSPLDRAFT_97355
   KEGG R03522

10. 2'-deoxyribonucleoside-diphosphate:tryparedoxin-disulfide 2'-oxidoreductase, EC 1.17.4.1
   H2O + 2'-deoxyribonucleoside diphosphate + Tryparedoxin disulfide <=> ribonucleoside diphosphate + Tryparedoxin  (intracellular)
   Genes: POSPLDRAFT_99650
   KEGG R08363

11. 2'-deoxyribonucleoside-diphosphate:trypanothione-disulfide 2'-oxidoreductase, EC 1.17.4.1
   H2O + 2'-deoxyribonucleoside diphosphate + trypanothione disulfide(1+) <=> trypanothione(1+) + ribonucleoside diphosphate  (intracellular)
   Genes: POSPLDRAFT_99650
   KEGG R08364

12. trypanathione:NADP+ oxidoreductase, EC 1.8.1.12
   H(+) + trypanothione disulfide(1+) + NADPH <=> trypanothione(1+) + NADP(+)  (intracellular)
   Genes: POSPLDRAFT_99650
   KEGG R03821

13. trypanothione:hydroperoxide oxidoreductase, EC 1.11.1.15
   H2O + trypanothione disulfide(1+) + a primary alcohol <=> trypanothione(1+) + alkyl hydroperoxide  (intracellular)
   Genes: POSPLDRAFT_99650
   KEGG R08362

14. Isocitrate:NADP+ oxidoreductase (decarboxylating), EC 1.1.1.42
   CO(2) + 2-oxoglutarate + NADPH <=> NADP(+) + isocitrate(3-)  (intracellular)
   Genes: POSPLDRAFT_42718
   KEGG R00267

Genes: POSPLDRAFT_88597, POSPLDRAFT_22993, POSPLDRAFT_89035, POSPLDRAFT_33280, POSPLDRAFT_90496, POSPLDRAFT_90548, POSPLDRAFT_90356, POSPLDRAFT_88909, POSPLDRAFT_90645, POSPLDRAFT_91142, POSPLDRAFT_93639, POSPLDRAFT_95725, POSPLDRAFT_97355, POSPLDRAFT_99650, POSPLDRAFT_103638, POSPLDRAFT_93862, POSPLDRAFT_42718

Subsystem: Glutathione metabolism